Mild drought

Organism: Sesamum indicum
Source: Plant Reactome R-SIN-9928970

Inferred computationally, by protein orthology, from the curated rice pathway; names of forms and residue numbers follow that pathway's proteins.

Part of: Flowering under drought stress
Contains the pathways:
- Drought escape (DE) via ABA-dependent pathway
- Drought escape (DE) via ABA-independent pathway

Participating genes (sub-pathways included) (8): LOC105163312, LOC105165311, LOC105167504, LOC105177571, SIN_1005989, SIN_1011433, SIN_1016170, SIN_1017486